# Protein homeostasis > ubiquitin-proteasome system > 26S proteasome > 19S regulatory particle > ATPase components > regulatory component RPT5

Organism: Daucus carota
Source: MapMan bin assignment (PLAZA 5.0)

Genes assigned to this bin (1):
- DCAR_003358

Identifier: 19.2.5.2.1.5
Parent bin: Protein homeostasis > ubiquitin-proteasome system > 26S proteasome > 19S regulatory particle > ATPase components
